# Two-component system - Sphingobium indicum UT26S
KEGG pathway sjp02020
Organism: Sphingobium indicum UT26S (Prokaryotes > Bacteria > Alphaproteobacteria > Sphingobium)
Derived from the reference map by orthology, which does not show that the pathway is active here.
Class: Environmental Information Processing > Signal transduction

## Interactions and regulation (reference wiring, genes placed by orthology)
  Key: -> activation, -| inhibition, => induced expression, =| repressed expression, --- binding, -+- dissociation, ..> indirect effect, -/- lost interaction, ... state change.
  Orthophosphate is linked to phoR (relation type not given)
  phoR -> phoB (phosphorylation)
  Nitrate/Nitrite is linked to SJA_C1-22400 [narX] (relation type not given)
  SJA_C1-22400 [narX] -> SJA_C1-34840 [narL] (phosphorylation)
  L-Fucose is linked to SJA_C1-22590 [fusK] (relation type not given)
  glnD -> glnB
  glnB -> glnL
  glnL -> glnG (phosphorylation)
  glnG => glnA
  Nitrogen is linked to glnL and SJA_C1-16720 [ntrY] (relation type not given)
  SJA_C1-16720 [ntrY] -> SJA_C1-16710 [ntrX] (phosphorylation)
  sasA -> creB (phosphorylation)
  the complex of cheA + SJA_C1-12130 [mcp]/SJA_C1-14280 [mcp]/SJA_C1-32160 [mcp] + cheW -> cheY; cheB (phosphorylation)
  cheB -| SJA_C1-12130 [mcp]/SJA_C1-14280 [mcp]/SJA_C1-32160 [mcp] (demethylation)
  cheR -> SJA_C1-12130 [mcp]/SJA_C1-14280 [mcp]/SJA_C1-32160 [mcp] (methylation)
  SJA_C1-00820 [divK] -| kinA (indirect effect)
  kinA -> SJA_C1-19390 [chpT] (phosphorylation)
  SJA_C1-19390 [chpT] -| SJA_C1-29360 [cpdR] (phosphorylation)
  SJA_C1-19390 [chpT] -> SJA_C1-15680 [ctrA] (phosphorylation)
  Oxygen is linked to SJA_C1-04930 [fixL]/SJA_C2-00470 [fixL]/SJA_C2-02180 [fixL] (relation type not given)
  SJA_C1-04930 [fixL]/SJA_C2-00470 [fixL]/SJA_C2-02180 [fixL] -> uhpA group (uhpA, SJA_C1-04810 [fixJ], SJA_C2-00460 [fixJ], SJA_C2-02190 [fixJ]) (phosphorylation)
  SJA_C1-21030 [regB] -> SJA_C1-21040 [regA] (phosphorylation)
  SJA_C1-21040 [regA] => cyc/SJA_C1-02350 [CYC]/SJA_C2-00910 [CYC]; rip1; cytB; cyt1; ccoN; ccoO; ccoQ; ccoP
  SJA_C2-05790 [two-component system, sensor histidine kinase] -> SJA_C1-25010 [hptB] (phosphorylation)
  flgM -| fliA

## Genes
  phoR (SJA_C1-28850): two-component system phosphate regulon sensor histidine kinase PhoR [K07636; EC 2.7.13.3]
  phoB (SJA_C1-28910): two-component system phosphate regulon response regulator PhoB [K07657]
  pstS (SJA_C1-28860): phosphate transport system substrate-binding protein [K02040]
  SJA_C1-09000: putative protease [K04771; EC 3.4.21.107]
  SJA_C1-10230: putative serine protease [K04771; EC 3.4.21.107]
  czcC (SJA_C1-05230): cation resistance protein CzcC [K07796]
  cusF (SJA_C1-05260): copper efflux system periplasmic protein CusF [K07810]
  cusB (SJA_C1-05240): copper efflux system membrane protein CusB [K07798]
  cusA (SJA_C1-05250): copper/silver efflux system membrane protein CusA/CzcA [K07787]
  fliC (SJA_C1-30860): flagellin [K02406]
  fliA (SJA_C1-30890): RNA polymerase sigma factor for flagellar operon FliA [K02405]
  motA (SJA_C1-30960): chemotaxis MotA protein [K02556]
  motA (SJA_C1-31080): chemotaxis MotA protein [K02556]
  cox15 (SJA_C1-06020): cytochrome c oxidase subunit XV assembly protein [K02259; EC 1.17.99.9]
  dnaA (SJA_C1-08240): chromosomal replication initiator protein DnaA [K02313]
  sasA (SJA_C1-10790): signal transduction histidine kinase [K14980; EC 2.7.13.3]
  creB (SJA_C1-10800): two-component system response regulator CreB [K14981]
  citE (SJA_C1-23840): citrate lyase beta chain [K01644; EC 4.1.3.34]
  SJA_C1-22400: putative signal transduction histidine kinase [K07673; EC 2.7.13.3]
  SJA_C1-34840: CheY-like response regulator [K07684]
  SJA_C1-22590: putative signal transduction histidine kinase [K20263; EC 2.7.13.3]
  SJA_C1-07040: spore coat protein U [K27078]
  SJA_C1-07070: putative secreted pili protein [K27078]
  papD (SJA_C1-07050): P pilus assembly protein, chaperone PapD [K07346]
  papC (SJA_C1-07060): P pilus assembly protein, porin PapC [K07347]
  flp (SJA_C1-22550): Flp pilus assembly protein pilin Flp [K02651]
  flp (SJA_C1-22560): Flp pilus assembly protein pilin Flp [K02651]
  SJA_C1-23960: putative pilin Flp [K02651]
  SJA_C1-23970: putative pilin Flp [K02651]
  SJA_C2-00270: putative pilus assembly protein [K02651]
  cpaB (SJA_C1-22540): Flp pilus assembly protein CpaB [K02279]
  cpaB (SJA_C1-24460): Flp pilus assembly protein CpaB [K02279]
  cpaB (SJA_C2-00360): Flp pilus assembly protein CpaB [K02279]
  cpaC (SJA_C1-22530): Flp pilus assembly protein secretin CpaC [K02280]
  cpaC (SJA_C1-24470): Flp pilus assembly protein secretin CpaC [K02280]
  cpaC (SJA_C2-00350): Flp pilus assembly protein secretin CpaC [K02280]
  cpaE (SJA_C1-22480): Flp pilus assembly protein ATPase CpaE [K02282]
  cpaE (SJA_C1-24490): Flp pilus assembly protein ATPase CpaE [K02282]
  cpaE (SJA_C2-00340): pilus assembly protein CpaE [K02282]
  cpaF (SJA_C1-22470): ATPase CpaF [K02283; EC 7.4.2.8]
  flaI (SJA_C1-26870): archaeal flagellar protein FlaI [K02283; EC 7.4.2.8]
  cpaF (SJA_C2-00330): pilus assembly protein CpaF [K02283; EC 7.4.2.8]
  tadB (SJA_C1-22460): Flp pilus assembly protein TadB [K12510]
  tadB (SJA_C1-24500): Flp pilus assembly protein TadB [K12510]
  tadB (SJA_C2-00320): Flp pilus assembly protein TadB [K12510]
  tadC (SJA_C1-22450): Flp pilus assembly protein TadC [K12511]
  tadC (SJA_C1-24510): Flp pilus assembly protein TadC [K12511]
  tadC (SJA_C2-00310): Flp pilus assembly protein TadC [K12511]
  SJA_C2-00280: putative membrane protein [K27080]
  glnD (SJA_C1-35020): [protein-PII] uridylyltransferas [K00990; EC 2.7.7.59]
  glnB (SJA_C1-19360): nitrogen regulatory protein P-II 1 [K04751]
  glnL (SJA_C1-16740): two-component system histidine kinase GlnL/NtrB [K07708; EC 2.7.13.3]
  glnG (SJA_C1-16730): two-component system response regulator GnG/NtrC [K07712]
  glnA (SJA_C1-19370): glutamine synthetase [K01915; EC 6.3.1.2]
  SJA_C1-16720: putative signal transduction histidine kinase [K13598; EC 2.7.13.3]
  SJA_C1-16710: two-component system response regulator [K13599]
  atoB (SJA_C1-01400): acetyl-CoA C-acetyltransferase [K00626; EC 2.3.1.9]
  SJA_C1-02090: acetyl-CoA acetyltransferase [K00626; EC 2.3.1.9]
  fadA (SJA_C1-03950): acetyl-CoA acetyltransferase [K00626; EC 2.3.1.9]
  fadA (SJA_C1-13700): acetyl-CoA acyltransferase [K00626; EC 2.3.1.9]
  SJA_C1-13810: acetyl-CoA acetyltransferase [K00626; EC 2.3.1.9]
  atoB (SJA_C1-14090): acetyl-CoA C-acetyltransferase [K00626; EC 2.3.1.9]
  atoB (SJA_C1-16980): acetyl-CoA C-acetyltransferase [K00626; EC 2.3.1.9]
  fadA (SJA_C1-20790): acetyl-CoA acyltransferase [K00626; EC 2.3.1.9]
  atoB (SJA_C2-03370): acetyl-CoA C-acetyltransferase [K00626; EC 2.3.1.9]
  fadA (SJA_C2-03860): acetyl-CoA acyltransferase [K00626; EC 2.3.1.9]
  fadA (SJA_C2-03970): acetyl-CoA acyltransferase [K00626; EC 2.3.1.9]
  linJ (SJA_C2-05190): acetyl-CoA C-acetyltransferase LinJ [K00626; EC 2.3.1.9]
  atoB (SJA_C2-05830): acetyl-CoA C-acetyltransferase [K00626; EC 2.3.1.9]
  SJA_C1-29370: dicarboxylate/amino acid:cation (Na+ or H+) symporter [K11103]
  rpoN (SJA_C1-01980): RNA polymerase sigma-54 factor [K03092]
  cheR (SJA_C1-10470): chemotaxis protein methyltransferase CheR [K00575; EC 2.1.1.80]
  SJA_C1-12130: putative chemotaxis transducer [K03406]
  SJA_C1-14280: putative methyl-accepting chemotaxis protein [K03406]
  SJA_C1-32160: putative methyl-accepting chemotaxis protein [K03406]
  cheW (SJA_C1-10440): chemotaxis signal transduction protein [K03408]
  cheA (SJA_C1-10430): two-component system sensor kinase CheA [K03407; EC 2.7.13.3]
  cheY (SJA_C1-10450): two-component system response regulator CheY [K03413]
  cheB (SJA_C1-10460): two-component system response regulator CheB [K03412; EC 3.1.1.61, 3.5.1.44]
  SJA_C1-00820: CheY-like response regulator [K11443]
  kinA (SJA_C1-32830): two-component system sensor sporulation kinase [K13587; EC 2.7.13.3]
  SJA_C1-19390: conserved hypothetical protein [K13588]
  SJA_C1-15680: OmpR-family two-component system response regulator [K13584]
  SJA_C1-29360: CheY-like response regulator [K13589]
  SJA_C1-04930: signal transduction histidine kinase [K14986; EC 2.7.13.3]
  SJA_C2-00470: signal transduction histidine kinase [K14986; EC 2.7.13.3]
  SJA_C2-02180: signal transduction histidine kinase [K14986; EC 2.7.13.3]
  SJA_C1-04810: CheY-like response regulator [K14987]
  uhpA (SJA_C1-04940): response regulator UhpA [K14987]
  SJA_C2-00460: NarL-family response regulator [K14987]
  SJA_C2-02190: LuxR-family response regulator [K14987]
  SJA_C1-30850: CheY-like response regulator [K10943]
  rpfF (SJA_C1-13430): enoyl-CoA hydratase [K13816]
  glsA (SJA_C1-21570): glutaminase [K01425; EC 3.5.1.2]
  SJA_C1-21030: signal transduction histidine kinase [K15011; EC 2.7.13.3]
  SJA_C1-21040: CheY-like response regulator [K15012]
  rip1 (SJA_C1-30530): ubiquinol-cytochrome c reductase iron-sulfur subunit [K00411; EC 7.1.1.8]
  cytB (SJA_C1-30520): ubiquinol-cytochrome c reductase cytochrome b subunit [K00412]
  cyt1 (SJA_C1-30510): ubiquinol-cytochrome c reductase cytochrome c1 subunit [K00413]
  SJA_C1-02350: cytochrome c2 [K08738]
  cyc (SJA_C1-11360): cytochrome c [K08738]
  cyc (SJA_C1-15940): cytochrome c [K08738]
  cyc (SJA_C1-28980): cytochrome c [K08738]
  SJA_C2-00910: cytochrome c2 [K08738]
  ccoN (SJA_C2-00670): cb-type cytochrome c oxidase subunit I [K00404; EC 7.1.1.9]
  ccoO (SJA_C2-00680): cb-type cytochrome c oxidase subunit II [K00405]
  ccoQ (SJA_C2-00690): Cbb3-type cytochrome oxidase subunit 3 [K00407]
  ccoP (SJA_C2-00700): cb-type cytochrome c oxidase subunit III [K00406]
  SJA_C1-25090: TolC-like protein [K12340]
  wza (SJA_C1-15010): polysaccharide export outer membrane protein [K01991]
  gelD (SJA_C1-19190): periplasmic protein involved in polysaccharide export [K01991]
  gumB (SJA_C1-22170): polysaccharide export outer membrane protein [K01991]
  wcbC (SJA_C1-30150): polysaccharide export outer membrane protein [K01991]
  SJA_C1-34760: polysaccharide export outer membrane protein [K01991]
  gelD (SJA_C2-02000): periplasmic protein GelD involved in polysaccharide export [K01991]
  SJA_C1-33600: protein tyrosine phosphatase [K25307; EC 3.1.3.48]
  wecB (SJA_C1-22190): UDP-N-acetylglucosamine 2-epimerase [K01791; EC 5.1.3.14]
  wecC (SJA_C1-22180): UDP-N-acetyl-D-mannosaminuronic acid dehydrogenase [K02472; EC 1.1.1.336]
  SJA_C2-02020: putative cellulase [K01179; EC 3.2.1.4]
  fecR (SJA_C1-19510): Fe2+-dicitrate sensor membrane component [K07165]
  fecR (SJA_C1-22010): Fe2+-dicitrate sensor membrane component [K07165]
  fecR (SJA_C1-30060): Fe2+-dicitrate sensor membrane component [K07165]
  SJA_P1-00910: FecR-like transmembrane sensor [K07165]
  SJA_C2-05790: signal transduction histidine kinase [K20975; EC 2.7.13.3]
  SJA_C1-25010: hypothetical protein [K20976]
  flgM (SJA_C1-30930): negative regulator of flagellin synthesis FlgM [K02398]
